L-arginine biosynthesis in Geomonas terrae

Class: Amino-acid biosynthesis. Proteins placed by automatic annotation (unreviewed entries).

Sub-pathway: N(2)-acetyl-L-ornithine from L-glutamate
Step 1 of 4: amino-acid N-acetyltransferase (EC 2.3.1.1); glutamate N-acetyltransferase (EC 2.3.1.35). Genes: argJ (E4633_16860, A0A4V3NZ76)
  L-glutamate + acetyl-CoA = N-acetyl-L-glutamate + CoA + H(+) [RHEA:24292]
  N(2)-acetyl-L-ornithine + L-glutamate = N-acetyl-L-glutamate + L-ornithine [RHEA:15349]
Step 2 of 4: acetylglutamate kinase (EC 2.7.2.8). Genes: argB (E4633_06170, A0A4S1CMM5)
  N-acetyl-L-glutamate + ATP = N-acetyl-L-glutamyl 5-phosphate + ADP [RHEA:14629]
Step 3 of 4: N-acetyl-gamma-glutamyl-phosphate reductase (EC 1.2.1.38). Genes: argC (E4633_19535, A0A4S1C9P9)
  N-acetyl-L-glutamate 5-semialdehyde + phosphate + NADP(+) = N-acetyl-L-glutamyl 5-phosphate + NADPH + H(+) [RHEA:21588]
Step 4 of 4: acetylornithine transaminase (EC 2.6.1.11). Genes: argD (E4633_06165, A0A4S1CMI4)
  N(2)-acetyl-L-ornithine + 2-oxoglutarate = N-acetyl-L-glutamate 5-semialdehyde + L-glutamate [RHEA:18049]

Sub-pathway: carbamoyl phosphate from bicarbonate
Step 1 of 1: carbamoyl-phosphate synthase (glutamine-hydrolyzing) (EC 6.3.5.5). Genes: carA (E4633_11060, A0A4S1CI48)
  hydrogencarbonate + L-glutamine + 2 ATP + H2O = carbamoyl phosphate + L-glutamate + 2 ADP + phosphate + 2 H(+) [RHEA:18633]
  L-glutamine + H2O = L-glutamate + NH4(+) [RHEA:15889]
Step 1 of 1: carbamoyl-phosphate synthase (glutamine-hydrolyzing) (EC 6.3.5.5); carbamoyl-phosphate synthase (ammonia) (EC 6.3.4.16). Genes: carB (E4633_11050, A0A4S1CGU6)
  hydrogencarbonate + L-glutamine + 2 ATP + H2O = carbamoyl phosphate + L-glutamate + 2 ADP + phosphate + 2 H(+) [RHEA:18633]
  hydrogencarbonate + NH4(+) + 2 ATP = carbamoyl phosphate + 2 ADP + phosphate + 2 H(+) [RHEA:18029]

Sub-pathway: L-arginine from L-ornithine and carbamoyl phosphate
Step 2 of 3: argininosuccinate synthase (EC 6.3.4.5). Genes: argG (E4633_06155, A0A4S1CNZ8)
  L-citrulline + L-aspartate + ATP = 2-(N(omega)-L-arginino)succinate + AMP + diphosphate + H(+) [RHEA:10932]
Step 3 of 3: argininosuccinate lyase (EC 4.3.2.1). Genes: argH (E4633_06140, A0A4S1CN07)
  2-(N(omega)-L-arginino)succinate = fumarate + L-arginine [RHEA:24020]
